Glycolysis in Alkanindiges hydrocarboniclasticus

Class: Carbohydrate degradation. Proteins placed by automatic annotation (unreviewed entries).

Sub-pathway: D-glyceraldehyde 3-phosphate and glycerone phosphate from D-glucose
Step 2 of 4: glucose-6-phosphate isomerase (EC 5.3.1.9). Genes: pgi (BKE30_09665, A0A1S8CU79)
  alpha-D-glucose 6-phosphate = beta-D-fructose 6-phosphate [RHEA:11816]
Step 4 of 4: fructose-bisphosphate aldolase (EC 4.1.2.13). Genes: BKE30_11770 (A0A1S8CSJ9)
  beta-D-fructose 1,6-bisphosphate = D-glyceraldehyde 3-phosphate + dihydroxyacetone phosphate [RHEA:14729]

Sub-pathway: D-glyceraldehyde 3-phosphate from glycerone phosphate
Step 1 of 1: triose-phosphate isomerase (EC 5.3.1.1). Genes: tpiA (BKE30_06680, A0A1S8CWJ6)
  D-glyceraldehyde 3-phosphate = dihydroxyacetone phosphate [RHEA:18585]

Sub-pathway: pyruvate from D-glyceraldehyde 3-phosphate
Step 2 of 5: phosphoglycerate kinase (EC 2.7.2.3). Genes: pgk (BKE30_11785, A0A1S8CRU2)
  (2R)-3-phosphoglycerate + ATP = (2R)-3-phospho-glyceroyl phosphate + ADP [RHEA:14801]
Step 3 of 5: phosphoglycerate mutase (2,3-diphosphoglycerate-dependent) (EC 5.4.2.11); phosphoglycerate mutase (2,3-diphosphoglycerate-independent) (EC 5.4.2.12). Genes: gpmI (BKE30_11555, A0A1S8CU84)
  (2R)-2-phosphoglycerate = (2R)-3-phosphoglycerate [RHEA:15901]
Step 4 of 5: phosphopyruvate hydratase (EC 4.2.1.11). Genes: eno (BKE30_11620, A0A1S8CRR6)
  (2R)-2-phosphoglycerate = phosphoenolpyruvate + H2O [RHEA:10164]
